A KEGG organism pathway
Organism: Fulvivirga lutea (Prokaryotes > Bacteria > Bacteroidota > Fulvivirga)
Genes are placed on KEGG's reference pathway by orthology. The organism may not use every step.

Genes:
  JR347_04780: undecaprenyl/decaprenyl-phosphate alpha-N-acetylglucosaminyl 1-phosphate transferase [K02851; EC 2.7.8.33, 2.7.8.35]

Name of this pathway: O-Antigen repeat unit biosynthesis - Fulvivirga lutea
KEGG pathway fuv00542
Class: Metabolism > Glycan biosynthesis and metabolism

O-antigen is a repetitive glycan polymer synthesized as the most variable part in the lipopolysaccharide (LPS) biosynthesis (map00541). Structural diversity of O-antigen repeat units results from genetic diversity as summarized here for completely sequenced Escherichia coli genomes, many of which are for pathogenic strains.
